AGORA2 Reyranella soli NBRC 108950: Purine synthesis
Organism: Reyranella soli NBRC 108950
11 reactions and 15 genes.

1. adenylsuccinate lyase (ADSL1r), EC 4.3.2.2
   N6-(1,2-Dicarboxyethyl)-AMP <-> AMP + Fumarate  (cytosol)
   Genes: Reyranella_soli_NBRC_108950__.RAST.CDS.5754 or Reyranella_soli_NBRC_108950__.RAST.CDS.134 or Reyranella_soli_NBRC_108950__.RAST.CDS.7538

2. adenylosuccinate lyase (ADSL2r), EC 4.3.2.2
   (S)-2-[5-Amino-1-(5-phospho-D-ribosyl)imidazole-4-carboxamido]succinate <-> 5-Amino-1-(5-Phospho-D-ribosyl)imidazole-4-carboxamide + Fumarate  (cytosol)
   Genes: Reyranella_soli_NBRC_108950__.RAST.CDS.134 or Reyranella_soli_NBRC_108950__.RAST.CDS.5754 or Reyranella_soli_NBRC_108950__.RAST.CDS.7538

3. Phosphoribosylaminoimidazolecarboxamide Formyltransferase (AICART), EC 2.1.2.3
   10-Formyltetrahydrofolate + 5-Amino-1-(5-Phospho-D-ribosyl)imidazole-4-carboxamide <-> 5-Formamido-1-(5-phospho-D-ribosyl)imidazole-4-carboxamide + 5,6,7,8-Tetrahydrofolate  (cytosol)
   Genes: Reyranella_soli_NBRC_108950__.RAST.CDS.7331 and Reyranella_soli_NBRC_108950__.RAST.CDS.7331

4. IMP Cyclohydrolase (IMPC), EC 2.1.2.3, 3.5.4.10
   H2O + IMP <-> 5-Formamido-1-(5-phospho-D-ribosyl)imidazole-4-carboxamide  (cytosol)
   Genes: Reyranella_soli_NBRC_108950__.RAST.CDS.7331 and Reyranella_soli_NBRC_108950__.RAST.CDS.7331

5. Glutamine Phosphoribosyldiphosphate Amidotransferase (GLUPRT), EC 2.4.2.14
   L-glutamine + H2O + 5-Phospho-alpha-D-ribose 1-diphosphate -> L-glutamate + Diphosphate + 5-Phospho-beta-D-ribosylamine  (cytosol)
   Genes: Reyranella_soli_NBRC_108950__.RAST.CDS.992

6. phosphoribosylglycinamide synthetase (PRAGS), EC 6.3.4.13
   ATP + Glycine + 5-Phospho-beta-D-ribosylamine -> ADP + N1-(5-Phospho-D-ribosyl)glycinamide + H+ + phosphate  (cytosol)
   Genes: Reyranella_soli_NBRC_108950__.RAST.CDS.4104

7. phosphoribosylglycinamide formyltransferase, irreversible (GARFTi), EC 2.1.2.2
   10-Formyltetrahydrofolate + N1-(5-Phospho-D-ribosyl)glycinamide -> N2-Formyl-N1-(5-phospho-D-ribosyl)glycinamide + H+ + 5,6,7,8-Tetrahydrofolate  (cytosol)
   Genes: Reyranella_soli_NBRC_108950__.RAST.CDS.1231

8. Phosphoribosylformylglycinamidine Synthase (PRFGS), EC 6.3.5.3
   ATP + N2-Formyl-N1-(5-phospho-D-ribosyl)glycinamide + L-glutamine + H2O -> ADP + 2-(Formamido)-N1-(5-phospho-D-ribosyl)acetamidine + L-glutamate + H+ + phosphate  (cytosol)
   Genes: Reyranella_soli_NBRC_108950__.RAST.CDS.122 and Reyranella_soli_NBRC_108950__.RAST.CDS.123 and Reyranella_soli_NBRC_108950__.RAST.CDS.121

9. phosphoribosylaminoimidazole synthase (PRAIS), EC 6.3.3.1
   ATP + 2-(Formamido)-N1-(5-phospho-D-ribosyl)acetamidine -> ADP + 5-amino-1-(5-phospho-D-ribosyl)imidazole + 2 H+ + phosphate  (cytosol)
   Genes: Reyranella_soli_NBRC_108950__.RAST.CDS.1232

10. Phosphoribosylaminoimidazole carboxylase (AIRC4), EC 4.1.1.21
   5-amino-1-(5-phospho-D-ribosyl)imidazole + ATP + Bicarbonate -> 5-amino-1-(5-phospho-D-ribosyl)imidazole-4-carboxylate + ADP + H+ + phosphate  (cytosol)
   Genes: Reyranella_soli_NBRC_108950__.RAST.CDS.1452 and Reyranella_soli_NBRC_108950__.RAST.CDS.1451

11. phosphoribosylaminoimidazolesuccinocarboxamide synthase (PRASCSi), EC 6.3.2.6
   5-amino-1-(5-phospho-D-ribosyl)imidazole-4-carboxylate + L-aspartate + ATP -> (S)-2-[5-Amino-1-(5-phospho-D-ribosyl)imidazole-4-carboxamido]succinate + ADP + H+ + phosphate  (cytosol)
   Genes: Reyranella_soli_NBRC_108950__.RAST.CDS.4536 or Reyranella_soli_NBRC_108950__.RAST.CDS.124

Genes: Reyranella_soli_NBRC_108950__.RAST.CDS.5754, Reyranella_soli_NBRC_108950__.RAST.CDS.134, Reyranella_soli_NBRC_108950__.RAST.CDS.7538, Reyranella_soli_NBRC_108950__.RAST.CDS.7331, Reyranella_soli_NBRC_108950__.RAST.CDS.1452, Reyranella_soli_NBRC_108950__.RAST.CDS.1451, Reyranella_soli_NBRC_108950__.RAST.CDS.1231, Reyranella_soli_NBRC_108950__.RAST.CDS.992, Reyranella_soli_NBRC_108950__.RAST.CDS.4104, Reyranella_soli_NBRC_108950__.RAST.CDS.1232, Reyranella_soli_NBRC_108950__.RAST.CDS.4536, Reyranella_soli_NBRC_108950__.RAST.CDS.124, Reyranella_soli_NBRC_108950__.RAST.CDS.122, Reyranella_soli_NBRC_108950__.RAST.CDS.123, Reyranella_soli_NBRC_108950__.RAST.CDS.121